A KEGG organism pathway
Organism: Glarea lozoyensis (Eukaryotes > Fungi > Ascomycetes > Leotiomycetes)
Genes are placed on KEGG's reference pathway by orthology. The organism may not use every step.

Genes:
- GLAREA_02843: Protein kinase-like (PK-like) [K02677; EC 2.7.11.13]

The pathway described above: Neuroactive ligand signaling - Glarea lozoyensis
KEGG pathway glz04082
Class: Environmental Information Processing > Signaling molecules and interaction
